L-tryptophan degradation via kynurenine pathway in Rhodococcus wratislaviensis NBRC 100605

Class: Amino-acid degradation. Proteins placed by automatic annotation (unreviewed entries).

Sub-pathway: L-kynurenine from L-tryptophan
Step 1 of 2: tryptophan 2,3-dioxygenase (EC 1.13.11.11). Genes: kynA (RW1_004_00570, X0PKA5)
  L-tryptophan + O2 = N-formyl-L-kynurenine [RHEA:24536]
